LPS lipid A biosynthesis in Aureimonas flava

Class: Bacterial outer membrane biogenesis. Proteins placed by automatic annotation (unreviewed entries).

Member: glucosamine-1-phosphate N-acetyltransferase (EC 2.3.1.157); UDP-N-acetylglucosamine diphosphorylase (EC 2.7.7.23). Genes: glmU (D3218_09725, A0A3A1WME7)
  alpha-D-glucosamine 1-phosphate + acetyl-CoA = N-acetyl-alpha-D-glucosamine 1-phosphate + CoA + H(+) [RHEA:13725]
  N-acetyl-alpha-D-glucosamine 1-phosphate + UTP + H(+) = UDP-N-acetyl-alpha-D-glucosamine + diphosphate [RHEA:13509]
Member: UDP-3-O-(3-hydroxymyristoyl)glucosamine N-acyltransferase (EC 2.3.1.191). Genes: lpxD (D3218_09520, A0A3A1WK90)
  a UDP-3-O-[(3R)-3-hydroxyacyl]-alpha-D-glucosamine + a (3R)-hydroxyacyl-[ACP] = a UDP-2-N,3-O-bis[(3R)-3-hydroxyacyl]-alpha-D-glucosamine + holo-[ACP] + H(+) [RHEA:53836]
